# Ferroptosis - Camelus dromedarius (Arabian camel)
KEGG pathway cdk04216
Organism: Camelus dromedarius (Arabian camel) (Eukaryotes > Animals > Mammals > Artiodactyla)
Projected from a reference pathway through KEGG orthologs, so not all of it need apply to this organism.
Class: Cellular Processes > Cell growth and death

Ferroptosis is a regulated form of cell death and characterized by a production of reactive oxygen species (ROS) from accumulated iron and lipid peroxidation. It can be induced by experimental compounds (e.g.,erastin, RSL3) or clinical drugs(e.g., sulfasalazine, sorafenib) in cancer cell and certain normal cells. It is involved in multiple physiological and pathological processes, such as cancer cell death, neurodegenerative disease, tissue damage and acute renal failure.

[Interactions and regulation (reference wiring, genes placed by orthology)]
  Erastin inhibits the complex of SLC7A11 + SLC3A2.
  Sorafenib (USAN/INN) inhibits the complex of SLC7A11 + SLC3A2.
  L-Glutamate inhibits the complex of SLC7A11 + SLC3A2.
  Sulfasalazine (USP/INN) inhibits the complex of SLC7A11 + SLC3A2.
  SLC3A2 binds SLC7A11.
  TP53 represses expression of SLC7A11.
  RSL3 inhibits GPX4.
  Fe3+ binds 105085291 [TF]/105104810 [TF].
  105085291 [TF]/105104810 [TF] binds TFRC.
  TFRC binds 105085291 [TF]/105104810 [TF].
  PCBP2 binds Fe2+.
  VDAC2/VDAC3 indirectly activates Hydroxyl radical/Hydrogen peroxide.
  CYBB indirectly activates Hydroxyl radical/Hydrogen peroxide.
  Fe2+ binds FTMT.
  Fe3+ binds FTHL18 group (FTHL18, FTH1, FTL, 116150954 [FTH1], 116151019 [FTH1], 105089302 [FTL], 116157747 [FTL]).
  NCOA4 binds FTHL18 group.

[Genes]
  SLC3A2 (105091514): 4F2 cell-surface antigen heavy chain [K06519]
  SLC7A11 (105087077): cystine/glutamate transporter isoform X1 [K13869]
  TP53 (105103011): cellular tumor antigen p53 [K04451]
  GCLC (105099540): glutamate--cysteine ligase catalytic subunit isoform X1 [K11204; EC 6.3.2.2]
  GCLM (105085275): glutamate--cysteine ligase regulatory subunit [K11205]
  GSS (105084955): glutathione synthetase isoform X1 [K21456; EC 6.3.2.3]
  GPX4 (105104118): phospholipid hydroperoxide glutathione peroxidase isoform X1 [K05361; EC 1.11.1.12]
  ACSL1 (105084436): long-chain-fatty-acid--CoA ligase 1 isoform X1 [K01897; EC 6.2.1.3]
  ACSL3 (105106978): long-chain-fatty-acid--CoA ligase 3 [K01897; EC 6.2.1.3]
  ACSL6 (105090001): long-chain-fatty-acid--CoA ligase 6 isoform X1 [K01897; EC 6.2.1.3]
  ACSL4 (105093185): long-chain-fatty-acid--CoA ligase 4 isoform X1 [K01897; EC 6.2.1.3]
  ACSL5 (105091694): long-chain-fatty-acid--CoA ligase 5 [K01897; EC 6.2.1.3]
  LPCAT3 (105098189): lysophospholipid acyltransferase 5 [K13515; EC 2.3.1.23, 2.3.1.-]
  105106001: arachidonate 15-lipoxygenase [K00460; EC 1.13.11.33]
  SAT1 (105103961): diamine acetyltransferase 1 [K00657; EC 2.3.1.57]
  SAT2 (105103015): diamine acetyltransferase 2 isoform X2 [K00657; EC 2.3.1.57]
  105085291: serotransferrin [K14736]
  105104810: inhibitor of carbonic anhydrase-like [K14736]
  TFRC (105101295): transferrin receptor protein 1 [K06503]
  STEAP3 (105088434): metalloreductase STEAP3 isoform X1 [K10142; EC 1.16.1.-]
  SLC11A2 (105107145): natural resistance-associated macrophage protein 2 isoform X1 [K21398]
  SLC39A8 (105089557): zinc transporter ZIP8 [K14714]
  SLC39A14 (105102658): zinc transporter ZIP14 isoform X1 [K14720]
  PCBP2 (105094561): poly(rC)-binding protein 2 isoform X21 [K13162]
  SLC40A1 (105099085): solute carrier family 40 member 1 isoform X2 [K14685]
  CP (105089504): ceruloplasmin isoform X1 [K13624; EC 1.16.3.1]
  PCBP1 (105088904): LOW QUALITY PROTEIN: poly(rC)-binding protein 1 [K12889]
  FTHL18 (105101592): LOW QUALITY PROTEIN: ferritin heavy chain [K00522; EC 1.16.3.1]
  FTH1 (105091480): LOW QUALITY PROTEIN: ferritin heavy chain [K00522; EC 1.16.3.1]
  116150954: ferritin heavy chain-like [K00522; EC 1.16.3.1]
  116151019: ferritin heavy chain-like [K00522; EC 1.16.3.1]
  FTL (105102889): ferritin light chain [K13625]
  105089302: ferritin light chain [K13625]
  116157747: LOW QUALITY PROTEIN: ferritin light chain-like [K13625]
  MAP1LC3A (105084948): microtubule-associated proteins 1A/1B light chain 3A [K10435]
  MAP1LC3B (105104671): microtubule-associated proteins 1A/1B light chain 3B [K10435]
  ATG5 (105097135): autophagy protein 5 isoform X1 [K08339]
  ATG7 (105093107): ubiquitin-like modifier-activating enzyme ATG7 isoform X1 [K08337]
  NCOA4 (105093430): nuclear receptor coactivator 4 isoform X1 [K09289]
  PRNP (105101461): major prion protein [K05634]
  HMOX1 (105097386): heme oxygenase 1 [K00510; EC 1.14.14.18]
  VDAC2 (105092440): voltage-dependent anion-selective channel protein 2 [K15040]
  VDAC3 (105086434): voltage-dependent anion-selective channel protein 3 isoform X1 [K15041]
  CYBB (105101594): cytochrome b-245 heavy chain [K21421; EC 1.-.-.-]
  FTMT (105102451): ferritin, mitochondrial [K18495; EC 1.16.3.1]

[Compounds on the reference map, across all species]
CoA; Acetyl-CoA; L-Glutamate; Hydrogen peroxide; Heme; Glutathione; L-Cysteine; Glutathione disulfide; Isopentenyl diphosphate; Arachidonate; (S)-3-Hydroxy-3-methylglutaryl-CoA; (R)-Mevalonate; L-Cystine; gamma-L-Glutamyl-L-cysteine; Arachidonyl-CoA; alpha-Tocopherol; Ubiquinone-10; Fe2+; Fe3+; (7Z,10Z,13Z,16Z)-Docosatetraenoyl-CoA; Adrenic acid; Hydroxyl radical; Erastin; RSL3; 1-Octadecanoyl-2-(5Z,8Z,11Z,14Z-eicosatetraenoyl)-sn-glycero-3-phosphoethanolamine; 1-Octadecanoyl-2-(7Z,10Z,13Z,16Z-docosatetraenoyl)-sn-glycero-3-phosphoethanolamine; 1-Octadecanoyl-2-(15S-hydroxy-5Z,8Z,11Z,13E-eicosatetraenoyl)-sn-glycero-3-phosphoethanolamine; 1-Octadecanoyl-2-(15S-hydroperoxy-5Z,8Z,11Z,13E-eicosatetraenoyl)-sn-glycero-3-phosphoethanolamine; 1-Octadecanoyl-sn-glycero-3-phosphoethanolamine

[Related pathways]
  Glutathione metabolism; Terpenoid backbone biosynthesis
